Organism: Bremerella cremea. Proteins placed by automatic annotation (unreviewed entries).

Sub-pathway: L-homocysteine from S-adenosyl-L-homocysteine
Step 1 of 1: adenosylhomocysteinase (EC 3.13.2.1). Genes: ahcY (DTL42_10290, A0A368KV98)
  S-adenosyl-L-homocysteine + H2O = L-homocysteine + adenosine [RHEA:21708]

Pathway: L-homocysteine biosynthesis (amino-acid biosynthesis) in Bremerella cremea.
